Organism: Zostera marina
Source: MapMan bin assignment (PLAZA 5.0)

Genes assigned to this bin (1):
- Zosma05g31710

MapMan bin: RNA processing > RNA modification > tRNA methylation > TRM6-TRM61 tRNA adenosine-methyltransferase complex > component TRM6
Identifier: 16.5.7.1.2
Parent bin: RNA processing > RNA modification > tRNA methylation > TRM6-TRM61 tRNA adenosine-methyltransferase complex
